icosapentaenoate biosynthesis III (8-desaturase, mammals) in Fistulifera solaris
Subsystem of phaeogem Fistulifera solaris, a genome-scale metabolic model of Fistulifera solaris. It holds 3 reactions and 21 genes.

- (3R,11Z,14Z,17Z)-3-hydroxyicosatrienoyl-CoA → (2E,11Z,14Z,17Z)-icosatetraenoyl-CoA + H2O in the cytosol. RXN-13001, encoded by FisN_5Lh369 and FisN_5Hh369.
- H+ + (2E,11Z,14Z,17Z)-icosatetraenoyl-CoA + NADH → (11Z,14Z,17Z)-icosatrienoyl-CoA + NAD+ in the cytosol. RXN-12997, encoded by FisN_10Lh098 and FisN_10Hh098.
- malonyl-CoA + α-linolenoyl-CoA + H+ → (11Z,14Z,17Z)-3-oxoicosatrienoyl-CoA + CoA + CO2 in the cytosol. RXN-13441, encoded by (FisN_8Lh102 and FisN_8Hh102) or (FisN_19Hh180 and FisN_19Lh180 and FisN_19Lh181 and FisN_19Hh181 and FisN_19Hh182 and FisN_19Lh182) or (FisN_9Hh354 and FisN_9Lh354) or (FisN_9Lh050 and FisN_9Hh050) or (FisN_20Hh154 and FisN_20Lh154) or (FisN_3Hu311) or (FisN_5Lh313 and FisN_5Hh313) or (FisN_5Lh313 and FisN_9Hh050 and FisN_9Lh050 and FisN_3Hu311 and FisN_5Hh313).